Prephenate biosynthesis in Moraxella catarrhalis

Class: Metabolic intermediate biosynthesis. Proteins placed by automatic annotation (unreviewed entries).

Sub-pathway: prephenate from chorismate
Step 1 of 1: chorismate mutase (EC 5.4.99.5); prephenate dehydratase (EC 4.2.1.51). Genes: AO384_2065 (A0A198UE49), pheA (EJK53_1007, A0A3A9MQV1)
  chorismate = prephenate [RHEA:13897]
  prephenate + H(+) = 3-phenylpyruvate + CO2 + H2O [RHEA:21648]
